Lipoprotein biosynthesis (signal peptide cleavage) in Sediminibacterium ginsengisoli

Class: Protein modification. Proteins placed by automatic annotation (unreviewed entries).

Other members. Genes: lspA (SAMN04488132_101446, A0A1T4K4T1)
